L-methionine biosynthesis via salvage pathway in Polycladomyces abyssicola

Class: Amino-acid biosynthesis. Proteins placed by automatic annotation (unreviewed entries).

Sub-pathway: S-methyl-5-thio-alpha-D-ribose 1-phosphate from S-methyl-5'-thioadenosine (hydrolase route)
Step 2 of 2: S-methyl-5-thioribose kinase (EC 2.7.1.100). Genes: mtnK (JIR001_28050, A0A8D5UGK8)
  5-(methylsulfanyl)-D-ribose + ATP = 5-(methylsulfanyl)-alpha-D-ribose 1-phosphate + ADP + H(+) [RHEA:22312]

Sub-pathway: L-methionine from S-methyl-5-thio-alpha-D-ribose 1-phosphate
Step 1 of 6: S-methyl-5-thioribose-1-phosphate isomerase (EC 5.3.1.23). Genes: mtnA1 (JIR001_28040, A0A8D5UG98)
  5-(methylsulfanyl)-alpha-D-ribose 1-phosphate = 5-(methylsulfanyl)-D-ribulose 1-phosphate [RHEA:19989]
Step 2 of 6: methylthioribulose 1-phosphate dehydratase (EC 4.2.1.109). Genes: mtnB (JIR001_28070, A0A8D5ZLZ0)
  5-(methylsulfanyl)-D-ribulose 1-phosphate = 5-methylsulfanyl-2,3-dioxopentyl phosphate + H2O [RHEA:15549]
Step 4 of 6: 2-hydroxy-3-keto-5-methylthiopentenyl-1-phosphate phosphatase (EC 3.1.3.87). Genes: mtnX (JIR001_28080, A0A8D5ZNS2)
  2-hydroxy-5-methylsulfanyl-3-oxopent-1-enyl phosphate + H2O = 1,2-dihydroxy-5-(methylsulfanyl)pent-1-en-3-one + phosphate [RHEA:14481]
Step 5 of 6: acireductone dioxygenase (Fe(2+)-requiring) (EC 1.13.11.54); acireductone dioxygenase (Ni(2+)-requiring) (EC 1.13.11.53). Genes: mtnD (JIR001_28060, A0A8D5UHX0)
  1,2-dihydroxy-5-(methylsulfanyl)pent-1-en-3-one + O2 = 4-methylsulfanyl-2-oxobutanoate + formate + 2 H(+) [RHEA:24504]
  1,2-dihydroxy-5-(methylsulfanyl)pent-1-en-3-one + O2 = 3-(methylsulfanyl)propanoate + CO + formate + 2 H(+) [RHEA:14161]

Not placed at a step:
Other members. Genes: mtnN (JIR001_24600, A0A8D5UFY8)
